# RNA processing > organelle machinery > post-transcriptional gene expression regulation > plastidial mRNA processing factor (DG1)

Organism: Oryza sativa Kitaake
Source: MapMan bin assignment (PLAZA 5.0)

Genes assigned to this bin (1):
- OsKitaake05g110900

Identifier: 16.11.5.11
Parent bin: RNA processing > organelle machinery > post-transcriptional gene expression regulation
